Organism: Shouchella lonarensis. Proteins placed by automatic annotation (unreviewed entries).

Sub-pathway: 5-phospho-alpha-D-ribose 1-diphosphate from D-ribose 5-phosphate (route I)
Step 1 of 1: ribose-phosphate diphosphokinase (EC 2.7.6.1). Genes: prs (SAMN05421737_11414, A0A1G6NYS6)
  D-ribose 5-phosphate + ATP = 5-phospho-alpha-D-ribose 1-diphosphate + AMP + H(+) [RHEA:15609]

Not placed at a step:
Member: phosphopentomutase (EC 5.4.2.7). Genes: deoB (SAMN05421737_108129, A0A1G6LHK3)
  2-deoxy-alpha-D-ribose 1-phosphate = 2-deoxy-D-ribose 5-phosphate [RHEA:27658]
  alpha-D-ribose 1-phosphate = D-ribose 5-phosphate [RHEA:18793]

Pathway: 5-phospho-alpha-D-ribose 1-diphosphate biosynthesis (metabolic intermediate biosynthesis) in Shouchella lonarensis.
